Type IVB secretion/DNA transfer system in Legionella pneumophila sub pneumophila Philadelphia 1

Genome GCF_000008485.1 (Gammaproteobacteria); 7 of 7 orthologous groups present.

- DotC, Type IVB secretion/DNA transfer system protein DotC/TraI (COG6034): LPG_RS13505 (WP_010948375.1, 303 aa)
- DotD, Type IVB secretion/DNA transfer system protein DotD (COG6035): LPG_RS13500 (WP_010948374.1, 163 aa)
- DotE, Type IVB secretion/DNA transfer system protein DotE/IcmC (COG6036): LPG_RS02265 (WP_010946202.1, 194 aa), LPG_RS02270 (WP_011214707.1, 132 aa), LPG_RS02355 (WP_010946221.1, 180 aa)
- DotF, Type IVB secretion/DNA transfer system protein DotF/IcmG (COG6037): LPG_RS02260 (WP_010946201.1, 269 aa)
- DotG, Type IVB secretion/DNA transfer system protein DotG/IcmE, contains pentapeptide repeats (COG1357): LPG_RS02255 (WP_010946200.1, 1048 aa)
- DotH, Type IVB secretion/DNA transfer system protein DotH/IcmK, contains pentapeptide repeats (COG6038): LPG_RS02250 (WP_015444826.1, 360 aa)
- DotN, Type IVB secretion/DNA transfer system protein DotN/IcmJ (COG6039): LPG_RS02275 (WP_011214708.1, 208 aa)
